AMP biosynthesis via salvage pathway in Candidatus Kinetoplastidibacterium desouzai TCC079E

Class: Purine metabolism. Proteins placed by automatic annotation (unreviewed entries).

Sub-pathway: AMP from ADP
Step 1 of 1: adenylate kinase (EC 2.7.4.3). Genes: adk (CDSE_0531, M1LRS5)
  AMP + ATP = 2 ADP [RHEA:12973]
